Organism: Zea mays
Source: MapMan bin assignment (MapMan store resource 537)

Genes assigned to this bin (1):
- LOC100217135 (uncharacterized LOC100217135)

MapMan bin: Plant reproduction > flowering > flowering modulation > FRI-C transcription effector complex > FLC-binding component SUF4
Identifier: 28.1.3.4.2
Parent bin: Plant reproduction > flowering > flowering modulation > FRI-C transcription effector complex
